MapMan bin: Cytoskeleton organisation > microfilament network > actin organisation > regulator protein (WALLIN)
Species: Hordeum vulgare
Database: MapMan bin assignment (PLAZA 5.0)
Identifier: 20.2.3.3
Parent bin: Cytoskeleton organisation > microfilament network > actin organisation

Genes assigned to this bin (2):
- Horvu_MOREX_4H01G116700
- Horvu_MOREX_5H01G210400
